Glutathione metabolism in Pseudomonas kielensis

Class: Sulfur metabolism. Proteins placed by automatic annotation (unreviewed entries).

Member: glutathione gamma-glutamate hydrolase (EC 3.4.19.13); gamma-glutamyltransferase (EC 2.3.2.2). Genes: ggt (H7995_21665, A0A7X1GJ65)
  glutathione + H2O = L-cysteinylglycine + L-glutamate [RHEA:28807]
  an S-substituted glutathione + H2O = an S-substituted L-cysteinylglycine + L-glutamate [RHEA:59468]
  an N-terminal (5-L-glutamyl)-[peptide] + an alpha-amino acid = 5-L-glutamyl amino acid + an N-terminal L-alpha-aminoacyl-[peptide] [RHEA:23904]
Member: glutathione gamma-glutamate hydrolase (EC 3.4.19.13); gamma-glutamyltransferase (EC 2.3.2.2). Genes: ggt (H7995_11860, A0A7X1KY58)
  an S-substituted glutathione + H2O = an S-substituted L-cysteinylglycine + L-glutamate [RHEA:59468]
  glutathione + H2O = L-cysteinylglycine + L-glutamate [RHEA:28807]
  an N-terminal (5-L-glutamyl)-[peptide] + an alpha-amino acid = 5-L-glutamyl amino acid + an N-terminal L-alpha-aminoacyl-[peptide] [RHEA:23904]
